A KEGG organism pathway
Organism: Bradyrhizobium genosp. P (Prokaryotes > Bacteria > Alphaproteobacteria > Bradyrhizobium)
The steps and any description are KEGG's general ones. This genome's genes are matched to them by orthology.

Reaction sequence 1
(1) Pyruvate + Thiamin diphosphate => 2-(alpha-Hydroxyethyl)thiamine diphosphate. Pyruvate + Thiamin diphosphate <=> 2-(alpha-Hydroxyethyl)thiamine diphosphate + CO2 (R00014, EC 1.2.4.1). Catalysed by pyruvate dehydrogenase E1 component subunit alpha: pdhA (ACP2YO_23550); pyruvate dehydrogenase E1 component subunit beta: ACP2YO_23555; pyruvate dehydrogenase E1 component: ACP2YO_32305.
(2) 2-(alpha-Hydroxyethyl)thiamine diphosphate + Enzyme N6-(lipoyl)lysine <=> [Dihydrolipoyllysine-residue acetyltransferase] S-acetyldihydrolipoyllysine + Thiamin diphosphate (R03270, EC 1.2.4.1). Catalysed by pyruvate dehydrogenase E1 component subunit alpha: pdhA; pyruvate dehydrogenase E1 component subunit beta: ACP2YO_23555; pyruvate dehydrogenase E1 component: ACP2YO_32305.
(3) [Dihydrolipoyllysine-residue acetyltransferase] S-acetyldihydrolipoyllysine => Acetyl-CoA + Enzyme N6-(dihydrolipoyl)lysine. Acetyl-CoA + Enzyme N6-(dihydrolipoyl)lysine <=> CoA + [Dihydrolipoyllysine-residue acetyltransferase] S-acetyldihydrolipoyllysine (R02569, EC 2.3.1.12). Catalysed by pyruvate dehydrogenase E2 component (dihydrolipoyllysine-residue acetyltransferase): ACP2YO_23565.
- Alternative to steps 1-3: Pyruvate => Acetyl-CoA. Pyruvate + CoA + NAD+ <=> Acetyl-CoA + CO2 + NADH + H+ (R00209, EC 1.2.1.104). Catalysed by pyruvate dehydrogenase E1 component subunit alpha: pdhA; pyruvate dehydrogenase E1 component subunit beta: ACP2YO_23555; pyruvate dehydrogenase E1 component: ACP2YO_32305; dihydrolipoyl dehydrogenase: lpdA (ACP2YO_02350), lpdA (ACP2YO_23575); pyruvate dehydrogenase E2 component (dihydrolipoyllysine-residue acetyltransferase): ACP2YO_23565.
(4) Enzyme N6-(dihydrolipoyl)lysine <=> Enzyme N6-(lipoyl)lysine. Enzyme N6-(dihydrolipoyl)lysine + NAD+ <=> Enzyme N6-(lipoyl)lysine + NADH + H+ (R07618, EC 1.8.1.4). Catalysed by dihydrolipoyl dehydrogenase: lpdA.

Reaction sequence 2
(1) Octanoyl-[acp] => [Lipoyl-carrier protein E2]-N6-octanoyl-L-lysine. Octanoyl-[acp] + Lipoyl-carrier protein E2 <=> [Lipoyl-carrier protein E2]-N6-octanoyl-L-lysine + Acyl-carrier protein (R12427, EC 2.3.1.181). Catalysed by lipoyl(octanoyl) transferase: lipB (ACP2YO_21355).
(2) [Lipoyl-carrier protein E2]-N6-octanoyl-L-lysine => Enzyme N6-(dihydrolipoyl)lysine. [Lipoyl-carrier protein E2]-N6-octanoyl-L-lysine + [Fe-S] cluster scaffold protein carrying a [4Fe-4S]2+ cluster + 2 S-Adenosyl-L-methionine + 2 Reduced [2Fe-2S] ferredoxin + 8 H+ <=> Enzyme N6-(dihydrolipoyl)lysine + [Fe-S] cluster scaffold protein + 2 Hydrogen sulfide + 4 Fe2+ + 2 L-Methionine + 2 5'-Deoxyadenosine + 2 Oxidized [2Fe-2S] ferredoxin (R12423, EC 2.8.1.8). Catalysed by lipoyl synthase: lipA (ACP2YO_24760).
(3) From the substrate of step 1: Octanoyl-[acp] => [Glycine cleavage system H]-N6-octanoyl-L-lysine. Octanoyl-[acp] + Glycine cleavage system H <=> [Glycine cleavage system H]-N6-octanoyl-L-lysine + Acyl-carrier protein (R12428, EC 2.3.1.181). Catalysed by lipoyl(octanoyl) transferase: lipB.
(4) [Glycine cleavage system H]-N6-octanoyl-L-lysine => Dihydrolipoylprotein. [Glycine cleavage system H]-N6-octanoyl-L-lysine + [Fe-S] cluster scaffold protein carrying a [4Fe-4S]2+ cluster + 2 S-Adenosyl-L-methionine + 2 Reduced [2Fe-2S] ferredoxin + 8 H+ <=> Dihydrolipoylprotein + [Fe-S] cluster scaffold protein + 2 Hydrogen sulfide + 4 Fe2+ + 2 L-Methionine + 2 5'-Deoxyadenosine + 2 Oxidized [2Fe-2S] ferredoxin (R12424, EC 2.8.1.8). Catalysed by lipoyl synthase: lipA.

Reaction sequence 3
(1) Glycine + Lipoylprotein <=> [Protein]-S8-aminomethyldihydrolipoyllysine + CO2 (R03425, EC 1.4.4.2). Catalysed by glycine cleavage system P protein (glycine dehydrogenase): gcvP (ACP2YO_17190).
(2) [Protein]-S8-aminomethyldihydrolipoyllysine + Tetrahydrofolate <=> Dihydrolipoylprotein + 5,10-Methylenetetrahydrofolate + Ammonia (R04125, EC 2.1.2.10). Catalysed by glycine cleavage system T protein (aminomethyltransferase): gcvT (ACP2YO_17200).
(3) Dihydrolipoylprotein <=> Lipoylprotein. Dihydrolipoylprotein + NAD+ <=> Lipoylprotein + NADH + H+ (R03815, EC 1.8.1.4). Catalysed by dihydrolipoyl dehydrogenase: lpdA.
(4) From the substrate of step 2: Glycine + Tetrahydrofolate => Ammonia + 5,10-Methylenetetrahydrofolate. Glycine + Tetrahydrofolate + NAD+ <=> 5,10-Methylenetetrahydrofolate + Ammonia + CO2 + NADH + H+ (R01221, EC 1.4.1.27). Catalysed by glycine cleavage system P protein (glycine dehydrogenase): gcvP; dihydrolipoyl dehydrogenase: lpdA; glycine cleavage system T protein (aminomethyltransferase): gcvT; glycine cleavage system H protein: gcvH (ACP2YO_17195).

Further reactions
- 2-Oxoglutarate + Thiamin diphosphate => 3-Carboxy-1-hydroxypropyl-ThPP. 2-Oxoglutarate + Thiamin diphosphate <=> 3-Carboxy-1-hydroxypropyl-ThPP + CO2 (R00621, EC 1.2.4.2). Catalysed by 2-oxoglutarate dehydrogenase E1 component: ACP2YO_02335.
- 3-Carboxy-1-hydroxypropyl-ThPP + Enzyme N6-(lipoyl)lysine <=> [Dihydrolipoyllysine-residue succinyltransferase] S-succinyldihydrolipoyllysine + Thiamin diphosphate (R03316, EC 1.2.4.2). Catalysed by 2-oxoglutarate dehydrogenase E1 component: ACP2YO_02335.
- [Dihydrolipoyllysine-residue succinyltransferase] S-glutaryldihydrolipoyllysine => Enzyme N6-(dihydrolipoyl)lysine + Glutaryl-CoA. Glutaryl-CoA + Enzyme N6-(dihydrolipoyl)lysine <=> CoA + [Dihydrolipoyllysine-residue succinyltransferase] S-glutaryldihydrolipoyllysine (R02571, EC 2.3.1.61). Catalysed by 2-oxoglutarate dehydrogenase E2 component (dihydrolipoamide succinyltransferase): odhB (ACP2YO_02340).
- [Dihydrolipoyllysine-residue succinyltransferase] S-succinyldihydrolipoyllysine => Succinyl-CoA + Enzyme N6-(dihydrolipoyl)lysine. Succinyl-CoA + Enzyme N6-(dihydrolipoyl)lysine <=> CoA + [Dihydrolipoyllysine-residue succinyltransferase] S-succinyldihydrolipoyllysine (R02570, EC 2.3.1.61). Catalysed by 2-oxoglutarate dehydrogenase E2 component (dihydrolipoamide succinyltransferase): odhB.

Name of this pathway: Lipoic acid metabolism - Bradyrhizobium genosp. P
KEGG pathway bgep00785
Class: Metabolism > Metabolism of cofactors and vitamins

Modules complete in this genome
- Glycine cleavage system (M00621)
- Pyruvate oxidation, pyruvate => acetyl-CoA (M00307)
- Lipoic acid biosynthesis, plants and bacteria, octanoyl-ACP => dihydrolipoyl-E2/H (M00881)
